Organism: Jaapia argillacea MUCL 33604. Proteins placed by automatic annotation (unreviewed entries).

Member: gluconokinase (EC 2.7.1.12). Genes: JAAARDRAFT_37259 (A0A067PZR5)
  D-gluconate + ATP = 6-phospho-D-gluconate + ADP + H(+) [RHEA:19433]

Pathway: D-gluconate degradation (carbohydrate acid metabolism) in Jaapia argillacea MUCL 33604.
